# RNA processing > pre-mRNA splicing > spliceosome-associated non-snRNP MOS4-associated complex (MAC) > associated components > component MAC7

Organism: Allium sativum
Source: MapMan bin assignment (PLAZA 5.0)

Genes assigned to this bin (1):
- Asa2G01136

Identifier: 16.2.5.2.3
Parent bin: RNA processing > pre-mRNA splicing > spliceosome-associated non-snRNP MOS4-associated complex (MAC) > associated components
